Organism: Oropetium thomaeum
Source: MapMan bin assignment (PLAZA 5.0)

Genes assigned to this bin (4):
Ot_Chr10_gn30284, Ot_Chr1_g20058, Ot_Chr5_g04087, Ot_Chr7_g13361

MapMan bin: Nucleotide metabolism > deoxynucleotides > salvage pathway > nucleoside diphosphate kinase
Identifier: 6.3.2.4
Parent bin: Nucleotide metabolism > deoxynucleotides > salvage pathway
